One subsystem of AGORA2 Dorea longicatena ERR1022309, a genome-scale metabolic model of Dorea longicatena ERR1022309, version 2.01: 11 reactions and 9 genes.

reaction | equation | compartment | EC | gene rule | PMID
adenylsuccinate lyase | N6-(1,2-Dicarboxyethyl)-AMP <=> AMP + Fumarate | cytosol | 4.3.2.2 | ERR1022309.contigs.RAST.CDS.1493 | -
adenylosuccinate lyase | (S)-2-[5-Amino-1-(5-phospho-D-ribosyl)imidazole-4-carboxamido]succinate <=> 5-Amino-1-(5-Phospho-D-ribosyl)imidazole-4-carboxamide + Fumarate | cytosol | 4.3.2.2 | ERR1022309.contigs.RAST.CDS.1493 | -
Phosphoribosylaminoimidazolecarboxamide Formyltransferase | 10-Formyltetrahydrofolate + 5-Amino-1-(5-Phospho-D-ribosyl)imidazole-4-carboxamide <=> 5-Formamido-1-(5-phospho-D-ribosyl)imidazole-4-carboxamide + 5,6,7,8-Tetrahydrofolate | cytosol | 2.1.2.3 | ERR1022309.contigs.RAST.CDS.307 and ERR1022309.contigs.RAST.CDS.307 | -
IMP Cyclohydrolase | H2O + IMP <=> 5-Formamido-1-(5-phospho-D-ribosyl)imidazole-4-carboxamide | cytosol | 2.1.2.3, 3.5.4.10 | ERR1022309.contigs.RAST.CDS.307 and ERR1022309.contigs.RAST.CDS.307 | -
Glutamine Phosphoribosyldiphosphate Amidotransferase | L-glutamine + H2O + 5-Phospho-alpha-D-ribose 1-diphosphate => L-glutamate + Diphosphate + 5-Phospho-beta-D-ribosylamine | cytosol | 2.4.2.14 | ERR1022309.contigs.RAST.CDS.1494 | -
phosphoribosylglycinamide synthetase | ATP + Glycine + 5-Phospho-beta-D-ribosylamine => ADP + N1-(5-Phospho-D-ribosyl)glycinamide + H+ + phosphate | cytosol | 6.3.4.13 | ERR1022309.contigs.RAST.CDS.220 | -
phosphoribosylglycinamide formyltransferase, irreversible | 10-Formyltetrahydrofolate + N1-(5-Phospho-D-ribosyl)glycinamide => N2-Formyl-N1-(5-phospho-D-ribosyl)glycinamide + H+ + 5,6,7,8-Tetrahydrofolate | cytosol | 2.1.2.2 | ERR1022309.contigs.RAST.CDS.219 | -
Phosphoribosylformylglycinamidine Synthase | ATP + N2-Formyl-N1-(5-phospho-D-ribosyl)glycinamide + L-glutamine + H2O => ADP + 2-(Formamido)-N1-(5-phospho-D-ribosyl)acetamidine + L-glutamate + H+ + phosphate | cytosol | 6.3.5.3 | ERR1022309.contigs.RAST.CDS.110 and ERR1022309.contigs.RAST.CDS.110 and unknown gene | -
phosphoribosylaminoimidazole synthase | ATP + 2-(Formamido)-N1-(5-phospho-D-ribosyl)acetamidine => ADP + 5-amino-1-(5-phospho-D-ribosyl)imidazole + 2 H+ + phosphate | cytosol | 6.3.3.1 | ERR1022309.contigs.RAST.CDS.218 | -
Phosphoribosylaminoimidazole carboxylase | 5-amino-1-(5-phospho-D-ribosyl)imidazole + ATP + Bicarbonate => 5-amino-1-(5-phospho-D-ribosyl)imidazole-4-carboxylate + ADP + H+ + phosphate | cytosol | 4.1.1.21 | ERR1022309.contigs.RAST.CDS.217 and unknown gene | -
phosphoribosylaminoimidazolesuccinocarboxamide synthase | 5-amino-1-(5-phospho-D-ribosyl)imidazole-4-carboxylate + L-aspartate + ATP => (S)-2-[5-Amino-1-(5-phospho-D-ribosyl)imidazole-4-carboxamido]succinate + ADP + H+ + phosphate | cytosol | 6.3.2.6 | ERR1022309.contigs.RAST.CDS.2352 | -

Genes: ERR1022309.contigs.RAST.CDS.1493, ERR1022309.contigs.RAST.CDS.307, ERR1022309.contigs.RAST.CDS.217, ERR1022309.contigs.RAST.CDS.219, ERR1022309.contigs.RAST.CDS.1494, ERR1022309.contigs.RAST.CDS.220, ERR1022309.contigs.RAST.CDS.218, ERR1022309.contigs.RAST.CDS.2352, ERR1022309.contigs.RAST.CDS.110

Subsystem: Purine synthesis